# Metabolism of xenobiotics by cytochrome P450 - Capricornis sumatraensis (Sumatran serow)
KEGG pathway csum00980
Organism: Capricornis sumatraensis (Sumatran serow) (Eukaryotes > Animals > Mammals > Artiodactyla)
The steps and any description are KEGG's general ones. This genome's genes are matched to them by orthology.
Class: Metabolism > Xenobiotics biodegradation and metabolism

## Reactions
  Naphthalene => (1S,2R)-Naphthalene 1,2-oxide + (1R,2S)-Naphthalene 1,2-oxide. Naphthalene + NADPH + Oxygen + H+ <=> (1R,2S)-Naphthalene 1,2-oxide + NADP+ + H2O (R07000, EC 1.14.14.1, 1.14.14.-). Catalysed by cytochrome P450 family 1 subfamily A1: CYP1A1 (138094864); cytochrome P450 family 1 subfamily A2: CYP1A2 (138095179); cytochrome P450 family 2 subfamily E1: CYP2E1 (138070195); cytochrome P450 family 2 subfamily F: 138096555; cytochrome P450 family 2 subfamily S1: CYP2S1 (138096286); cytochrome P450 family 2 subfamily B6: 138096812.
  (1R,2S)-Naphthalene 1,2-oxide => (1R)-Hydroxy-(2R)-glutathionyl-1,2-dihydronaphthalene. (1R,2S)-Naphthalene 1,2-oxide + Glutathione <=> (1R)-Hydroxy-(2R)-glutathionyl-1,2-dihydronaphthalene (R07002, EC 2.5.1.18). Catalysed by prostaglandin-H2 D-isomerase / glutathione transferase: HPGDS (138082424); glutathione S-transferase kappa 1: GSTK1 (138080147).
  (1R,2S)-Naphthalene 1,2-oxide => 1,2-Dihydronaphthalene-1,2-diol. (1R,2S)-Naphthalene 1,2-oxide + H2O <=> 1,2-Dihydronaphthalene-1,2-diol (R07013, EC 3.3.2.9). Catalysed by microsomal epoxide hydrolase: EPHX1 (138090496).
  1,2-Dihydronaphthalene-1,2-diol => Naphthalene-1,2-diol. 1,2-Dihydronaphthalene-1,2-diol + NADP+ <=> Naphthalene-1,2-diol + NADPH + H+ (R07015, EC 1.3.1.20). Catalysed by dihydrodiol dehydrogenase / D-xylose 1-dehydrogenase (NADP): DHDH (138096853).
  (1S,2R)-Naphthalene 1,2-oxide => (1R)-Glutathionyl-(2R)-hydroxy-1,2-dihydronaphthalene. (1S,2R)-Naphthalene 1,2-oxide + Glutathione <=> (1R)-Glutathionyl-(2R)-hydroxy-1,2-dihydronaphthalene (R07003, EC 2.5.1.18). Catalysed by prostaglandin-H2 D-isomerase / glutathione transferase: HPGDS; glutathione S-transferase kappa 1: GSTK1.
  (1S,2R)-Naphthalene 1,2-oxide => (1S)-Hydroxy-(2S)-glutathionyl-1,2-dihydronaphthalene. (1S,2R)-Naphthalene 1,2-oxide + Glutathione <=> (1S)-Hydroxy-(2S)-glutathionyl-1,2-dihydronaphthalene (R07004, EC 2.5.1.18). Catalysed by prostaglandin-H2 D-isomerase / glutathione transferase: HPGDS; glutathione S-transferase kappa 1: GSTK1.
  (1S,2R)-Naphthalene 1,2-oxide => 1,2-Dihydronaphthalene-1,2-diol. (1S,2R)-Naphthalene 1,2-oxide + H2O <=> 1,2-Dihydronaphthalene-1,2-diol (R07014, EC 3.3.2.9). Catalysed by microsomal epoxide hydrolase: EPHX1.
  Naphthalene => (1S,2R)-Naphthalene 1,2-oxide + (1R,2S)-Naphthalene 1,2-oxide. Naphthalene + NADPH + Oxygen + H+ <=> (1S,2R)-Naphthalene 1,2-oxide + NADP+ + H2O (R07001, EC 1.14.14.1, 1.14.14.-). Catalysed by cytochrome P450 family 1 subfamily A1: CYP1A1; cytochrome P450 family 1 subfamily A2: CYP1A2; cytochrome P450 family 2 subfamily E1: CYP2E1; cytochrome P450 family 2 subfamily F: 138096555; cytochrome P450 family 2 subfamily S1: CYP2S1.
  1-Nitronaphthalene => 1-Nitronaphthalene-5,6-oxide + 1-Nitronaphthalene-7,8-oxide. 1-Nitronaphthalene + NADPH + Oxygen + H+ <=> 1-Nitronaphthalene-7,8-oxide + NADP+ + H2O (R07021, EC 1.14.14.1, 1.14.14.-). Catalysed by cytochrome P450 family 1 subfamily A1: CYP1A1; cytochrome P450 family 1 subfamily A2: CYP1A2; cytochrome P450 family 2 subfamily E1: CYP2E1.
  1-Nitronaphthalene-7,8-oxide => 1-Nitro-7-hydroxy-8-glutathionyl-7,8-dihydronaphthalene. 1-Nitronaphthalene-7,8-oxide + Glutathione <=> 1-Nitro-7-hydroxy-8-glutathionyl-7,8-dihydronaphthalene (R07023, EC 2.5.1.18). Catalysed by prostaglandin-H2 D-isomerase / glutathione transferase: HPGDS; glutathione S-transferase kappa 1: GSTK1.
  1-Nitronaphthalene-7,8-oxide => 1-Nitro-7-glutathionyl-8-hydroxy-7,8-dihydronaphthalene. 1-Nitronaphthalene-7,8-oxide + Glutathione <=> 1-Nitro-7-glutathionyl-8-hydroxy-7,8-dihydronaphthalene (R07024, EC 2.5.1.18). Catalysed by prostaglandin-H2 D-isomerase / glutathione transferase: HPGDS; glutathione S-transferase kappa 1: GSTK1.
  1-Nitronaphthalene-5,6-oxide => 1-Nitro-5-hydroxy-6-glutathionyl-5,6-dihydronaphthalene. 1-Nitronaphthalene-5,6-oxide + Glutathione <=> 1-Nitro-5-hydroxy-6-glutathionyl-5,6-dihydronaphthalene (R07025, EC 2.5.1.18). Catalysed by prostaglandin-H2 D-isomerase / glutathione transferase: HPGDS; glutathione S-transferase kappa 1: GSTK1.
  1-Nitronaphthalene-5,6-oxide => 1-Nitro-5-glutathionyl-6-hydroxy-5,6-dihydronaphthalene. 1-Nitronaphthalene-5,6-oxide + Glutathione <=> 1-Nitro-5-glutathionyl-6-hydroxy-5,6-dihydronaphthalene (R07026, EC 2.5.1.18). Catalysed by prostaglandin-H2 D-isomerase / glutathione transferase: HPGDS; glutathione S-transferase kappa 1: GSTK1.
  1-Nitronaphthalene-5,6-oxide => 1-Nitro-5,6-dihydroxy-dihydronaphthalene. 1-Nitronaphthalene-5,6-oxide + H2O <=> 1-Nitro-5,6-dihydroxy-dihydronaphthalene (R07027, EC 3.3.2.9). Catalysed by microsomal epoxide hydrolase: EPHX1.
  1-Nitronaphthalene => 1-Nitronaphthalene-5,6-oxide + 1-Nitronaphthalene-7,8-oxide. 1-Nitronaphthalene + NADPH + Oxygen + H+ <=> 1-Nitronaphthalene-5,6-oxide + NADP+ + H2O (R07022, EC 1.14.14.1, 1.14.14.-). Catalysed by cytochrome P450 family 1 subfamily A1: CYP1A1; cytochrome P450 family 1 subfamily A2: CYP1A2; cytochrome P450 family 2 subfamily E1: CYP2E1.
  Bromobenzene => Bromobenzene-3,4-oxide. Bromobenzene + NADPH + Oxygen + H+ <=> Bromobenzene-3,4-oxide + NADP+ + H2O (R07066, EC 1.14.14.-). Catalysed by cytochrome P450 family 2 subfamily E1: CYP2E1.
  Bromobenzene-3,4-oxide => 3,4-Dihydro-3-hydroxy-4-S-glutathionyl bromobenzene. Bromobenzene-3,4-oxide + Glutathione <=> 3,4-Dihydro-3-hydroxy-4-S-glutathionyl bromobenzene (R07069, EC 2.5.1.18). Catalysed by prostaglandin-H2 D-isomerase / glutathione transferase: HPGDS; glutathione S-transferase kappa 1: GSTK1.
  Bromobenzene-3,4-oxide => Bromobenzene-3,4-dihydrodiol. Bromobenzene-3,4-oxide + H2O <=> Bromobenzene-3,4-dihydrodiol (R07071, EC 3.3.2.9). Catalysed by microsomal epoxide hydrolase: EPHX1.
  4-Bromophenol => 4-Bromophenol-2,3-epoxide. 4-Bromophenol + NADPH + Oxygen + H+ <=> 4-Bromophenol-2,3-epoxide + NADP+ + H2O (R07075, EC 1.14.14.-). Catalysed by cytochrome P450 family 2 subfamily E1: CYP2E1.
  Bromobenzene => Bromobenzene-2,3-oxide. Bromobenzene + NADPH + Oxygen + H+ <=> Bromobenzene-2,3-oxide + NADP+ + H2O (R07068, EC 1.14.14.-). Catalysed by cytochrome P450 family 2 subfamily E1: CYP2E1.
  Bromobenzene-2,3-oxide => 2,3-Dihydro-2-S-glutathionyl-3-hydroxy bromobenzene. Bromobenzene-2,3-oxide + Glutathione <=> 2,3-Dihydro-2-S-glutathionyl-3-hydroxy bromobenzene (R07070, EC 2.5.1.18). Catalysed by prostaglandin-H2 D-isomerase / glutathione transferase: HPGDS; glutathione S-transferase kappa 1: GSTK1.
  Bromobenzene-2,3-oxide => Bromobenzene-2,3-dihydrodiol. Bromobenzene-2,3-oxide + H2O <=> Bromobenzene-2,3-dihydrodiol (R07072, EC 3.3.2.9). Catalysed by microsomal epoxide hydrolase: EPHX1.
  Benzo[a]pyrene => Benzo[a]pyrene-4,5-oxide + Benzo[a]pyrene-9,10-oxide + Benzo[a]pyrene-7,8-oxide. Benzo[a]pyrene + NADPH + Oxygen + H+ <=> Benzo[a]pyrene-9,10-oxide + NADP+ + H2O (R07079, EC 1.14.14.1). Catalysed by cytochrome P450 family 1 subfamily A1: CYP1A1; cytochrome P450 family 1 subfamily B1: CYP1B1 (138091753).
  Benzo[a]pyrene-7,8-oxide => Benzo[a]pyrene-7,8-dihydrodiol. Benzo[a]pyrene-7,8-oxide + H2O <=> Benzo[a]pyrene-7,8-dihydrodiol (R07082, EC 3.3.2.9). Catalysed by microsomal epoxide hydrolase: EPHX1.
  Benzo[a]pyrene-7,8-dihydrodiol => 7,8-Dihydro-7-hydroxy-8-S-glutathionyl-benzo[a]pyrene. Benzo[a]pyrene-7,8-dihydrodiol + Glutathione <=> 7,8-Dihydro-7-hydroxy-8-S-glutathionyl-benzo[a]pyrene + H2O (R07084, EC 2.5.1.18). Catalysed by prostaglandin-H2 D-isomerase / glutathione transferase: HPGDS; glutathione S-transferase kappa 1: GSTK1.
  Benzo[a]pyrene-7,8-dihydrodiol => Benzo[a]pyrene-7,8-dihydrodiol-9,10-oxide. Benzo[a]pyrene-7,8-dihydrodiol + NADPH + Oxygen + H+ <=> Benzo[a]pyrene-7,8-dihydrodiol-9,10-oxide + NADP+ + H2O (R07085, EC 1.14.14.1). Catalysed by cytochrome P450 family 1 subfamily A1: CYP1A1; cytochrome P450 family 1 subfamily B1: CYP1B1.
  9-Hydroxybenzo[a]pyrene => 9-Hydroxybenzo[a]pyrene-4,5-oxide. 9-Hydroxybenzo[a]pyrene + NADPH + Oxygen + H+ <=> 9-Hydroxybenzo[a]pyrene-4,5-oxide + NADP+ + H2O (R07087, EC 1.14.14.1). Catalysed by cytochrome P450 family 1 subfamily A1: CYP1A1; cytochrome P450 family 1 subfamily B1: CYP1B1.
  Benzo[a]pyrene-4,5-oxide => 4,5-Dihydro-4-hydroxy-5-S-glutathionyl-benzo[a]pyrene. Benzo[a]pyrene-4,5-oxide + Glutathione <=> 4,5-Dihydro-4-hydroxy-5-S-glutathionyl-benzo[a]pyrene (R07083, EC 2.5.1.18). Catalysed by prostaglandin-H2 D-isomerase / glutathione transferase: HPGDS; glutathione S-transferase kappa 1: GSTK1.
  Benzo[a]pyrene => Benzo[a]pyrene-4,5-oxide + Benzo[a]pyrene-9,10-oxide + Benzo[a]pyrene-7,8-oxide. Benzo[a]pyrene + NADPH + Oxygen + H+ <=> Benzo[a]pyrene-7,8-oxide + NADP+ + H2O (R07080, EC 1.14.14.1). Catalysed by cytochrome P450 family 1 subfamily A1: CYP1A1; cytochrome P450 family 1 subfamily B1: CYP1B1.
  Benzo[a]pyrene => Benzo[a]pyrene-4,5-oxide + Benzo[a]pyrene-9,10-oxide + Benzo[a]pyrene-7,8-oxide. Benzo[a]pyrene + NADPH + Oxygen + H+ <=> Benzo[a]pyrene-4,5-oxide + NADP+ + H2O (R07081, EC 1.14.14.1). Catalysed by cytochrome P450 family 1 subfamily A1: CYP1A1; cytochrome P450 family 1 subfamily B1: CYP1B1.
  1,1-Dichloroethylene => 2,2-Dichloroacetaldehyde. 1,1-Dichloroethylene + NADPH + Oxygen + H+ <=> 2,2-Dichloroacetaldehyde + NADP+ + H2O (R07088, EC 1.14.14.-). Catalysed by cytochrome P450 family 2 subfamily E1: CYP2E1.
  2,2-Dichloroacetaldehyde => S-(2,2-Dichloro-1-hydroxy)ethyl glutathione. 2,2-Dichloroacetaldehyde + Glutathione <=> S-(2,2-Dichloro-1-hydroxy)ethyl glutathione (R07091, EC 2.5.1.18). Catalysed by prostaglandin-H2 D-isomerase / glutathione transferase: HPGDS; glutathione S-transferase kappa 1: GSTK1.
  1,1-Dichloroethylene => 1,1-Dichloroethylene epoxide. 1,1-Dichloroethylene + NADPH + Oxygen + H+ <=> 1,1-Dichloroethylene epoxide + NADP+ + H2O (R07089, EC 1.14.14.-). Catalysed by cytochrome P450 family 2 subfamily E1: CYP2E1.
  1,1-Dichloroethylene epoxide => 2-(S-Glutathionyl)acetyl chloride. 1,1-Dichloroethylene epoxide + Glutathione <=> 2-(S-Glutathionyl)acetyl chloride + Hydrochloric acid (R07092, EC 2.5.1.18). Catalysed by prostaglandin-H2 D-isomerase / glutathione transferase: HPGDS; glutathione S-transferase kappa 1: GSTK1.
  2-(S-Glutathionyl)acetyl chloride => 2-(S-Glutathionyl)acetyl glutathione. 2-(S-Glutathionyl)acetyl chloride + Glutathione <=> 2-(S-Glutathionyl)acetyl glutathione + Hydrochloric acid (R07094, EC 2.5.1.18). Catalysed by prostaglandin-H2 D-isomerase / glutathione transferase: HPGDS; glutathione S-transferase kappa 1: GSTK1.
  1,1-Dichloroethylene => Chloroacetyl chloride. 1,1-Dichloroethylene + NADPH + Oxygen + H+ <=> Chloroacetyl chloride + NADP+ + H2O (R07090, EC 1.14.14.-). Catalysed by cytochrome P450 family 2 subfamily E1: CYP2E1.
  Chloroacetyl chloride => S-(2-Chloroacetyl)glutathione. Chloroacetyl chloride + Glutathione <=> S-(2-Chloroacetyl)glutathione + Hydrochloric acid (R07093, EC 2.5.1.18). Catalysed by prostaglandin-H2 D-isomerase / glutathione transferase: HPGDS; glutathione S-transferase kappa 1: GSTK1.
  Trichloroethene => TCE epoxide. Trichloroethene + NADPH + Oxygen + H+ <=> TCE epoxide + NADP+ + H2O (R07098, EC 1.14.14.1, 1.14.14.-). Catalysed by cytochrome P450 family 1 subfamily A1: CYP1A1; cytochrome P450 family 1 subfamily A2: CYP1A2; cytochrome P450 family 2 subfamily E1: CYP2E1.
  Trichloroethene <=> Chloral. Trichloroethene + NADPH + Oxygen + H+ <=> Chloral + NADP+ + H2O (R07099, EC 1.14.14.1, 1.14.14.-). Catalysed by cytochrome P450 family 1 subfamily A1: CYP1A1; cytochrome P450 family 1 subfamily A2: CYP1A2; cytochrome P450 family 2 subfamily E1: CYP2E1.
  Chloral hydrate => Trichloroacetate. Chloral hydrate + NAD+ <=> Trichloroacetate + NADH + H+ (R07104, EC 1.2.1.5). Catalysed by aldehyde dehydrogenase (NAD(P)+): ALDH3B1 (138083171), 138083405, ALDH3A1 (138083626).
  Chloral hydrate => Trichloroethanol. Chloral hydrate + NADH + H+ <=> Trichloroethanol + NAD+ + H2O (R07105, EC 1.1.1.1). Catalysed by S-(hydroxymethyl)glutathione dehydrogenase / alcohol dehydrogenase: 138081741; alcohol dehydrogenase 1/7: 138082337; alcohol dehydrogenase 6: 138081755; alcohol dehydrogenase 4: 138082456.
  Trichloroethanol <=> Trichloroethanol glucuronide. Trichloroethanol + UDP-glucuronate <=> Trichloroethanol glucuronide + UDP (R07106, EC 2.4.1.17). Catalysed by glucuronosyltransferase: 138073027, 138081780, 138082005.
  Trichloroethanol => Trichloroacetate. Trichloroethanol + 2 NADPH + 2 Oxygen + 2 H+ <=> Trichloroacetate + 2 NADP+ + 3 H2O (R07107, EC 1.14.14.-). Catalysed by cytochrome P450 family 2 subfamily E1: CYP2E1.
  Trichloroethene => S-(1,2-Dichlorovinyl)glutathione. Trichloroethene + Glutathione <=> S-(1,2-Dichlorovinyl)glutathione + Hydrochloric acid (R07100, EC 2.5.1.18). Catalysed by prostaglandin-H2 D-isomerase / glutathione transferase: HPGDS; glutathione S-transferase kappa 1: GSTK1.
  1,2-Dibromoethane => 2-Bromoacetaldehyde. 1,2-Dibromoethane + NADPH + Oxygen + H+ <=> 2-Bromoacetaldehyde + NADP+ + H2O + Hydrobromic acid (R07112, EC 1.14.14.-). Catalysed by cytochrome P450 family 2 subfamily E1: CYP2E1.
  2-Bromoacetaldehyde => S-(Formylmethyl)glutathione. 2-Bromoacetaldehyde + Glutathione <=> S-(Formylmethyl)glutathione + Hydrobromic acid (R07116, EC 2.5.1.18). Catalysed by prostaglandin-H2 D-isomerase / glutathione transferase: HPGDS; glutathione S-transferase kappa 1: GSTK1.
  1,2-Dibromoethane => Glutathione episulfonium ion. 1,2-Dibromoethane + Glutathione + H+ <=> Glutathione episulfonium ion + 2 Hydrobromic acid (R07113, EC 2.5.1.18). Catalysed by prostaglandin-H2 D-isomerase / glutathione transferase: HPGDS; glutathione S-transferase kappa 1: GSTK1.
  Aflatoxin B1 => Aflatoxin M1. Aflatoxin B1 + Oxygen + NADPH + H+ <=> Aflatoxin M1 + H2O + NADP+ (R09405, EC 1.14.14.1). Catalysed by cytochrome P450 family 1 subfamily A2: CYP1A2.
  Aflatoxin B1 => Aflatoxin B1-endo-8,9-epoxide. Aflatoxin B1 + Oxygen + NADPH + H+ <=> Aflatoxin B1-endo-8,9-epoxide + H2O + NADP+ (R09407, EC 1.14.14.1). Catalysed by cytochrome P450 family 1 subfamily A2: CYP1A2.
  Aflatoxin B1 => Aflatoxin B1-exo-8,9-epoxide. Aflatoxin B1 + Oxygen + NADPH + H+ <=> Aflatoxin B1-exo-8,9-epoxide + H2O + NADP+ (R09408, EC 1.14.14.1). Catalysed by cytochrome P450 family 1 subfamily A2: CYP1A2.
  Aflatoxin B1-exo-8,9-epoxide => Aflatoxin B1exo-8,9-epoxide-GSH. Aflatoxin B1-exo-8,9-epoxide + Glutathione <=> Aflatoxin B1exo-8,9-epoxide-GSH (R09409, EC 2.5.1.18). Catalysed by prostaglandin-H2 D-isomerase / glutathione transferase: HPGDS; glutathione S-transferase kappa 1: GSTK1.
  Aflatoxin B1-exo-8,9-epoxide => Aflatoxin B1 diol. Aflatoxin B1-exo-8,9-epoxide + H2O <=> Aflatoxin B1 diol (R09410, EC 3.3.2.9). Catalysed by microsomal epoxide hydrolase: EPHX1.
  Aflatoxin B1 dialdehyde <=> 1,2,3,4-Tetrahydro-alpha,7-dihydroxy-beta-(hydroxymethyl)-9-methoxy-3,4-dioxocyclopenta[c][1]benzopyran-6-propanal (R09412). Catalysed by aflatoxin B1 aldehyde reductase: 138075698.
  1,2,3,4-Tetrahydro-alpha,7-dihydroxy-beta-(hydroxymethyl)-9-methoxy-3,4-dioxocyclopenta[c][1]benzopyran-6-propanal <=> 6-[2,3-Dihydroxy-1-(hydroxymethyl)propyl]-1,2-dihydro-7-hydroxy-9-methoxy-cyclopenta[c][1]benzopyran-3,4-dione (R09414). Catalysed by aflatoxin B1 aldehyde reductase: 138075698.
  Aflatoxin B1 dialdehyde <=> alpha-(1,2-Dihydroxyethyl)-1,2,3,4-tetrahydro-7-hydroxy-9-methoxy-3,4-dioxocyclopenta[c][1]benzopyran-6-acetaldehyde (R09413). Catalysed by aflatoxin B1 aldehyde reductase: 138075698.
  alpha-(1,2-Dihydroxyethyl)-1,2,3,4-tetrahydro-7-hydroxy-9-methoxy-3,4-dioxocyclopenta[c][1]benzopyran-6-acetaldehyde <=> 6-[2,3-Dihydroxy-1-(hydroxymethyl)propyl]-1,2-dihydro-7-hydroxy-9-methoxy-cyclopenta[c][1]benzopyran-3,4-dione (R09415). Catalysed by aflatoxin B1 aldehyde reductase: 138075698.
  7,12-Dimethylbenz[a]anthracene => 1a,11b-Dihydro-4,9-dimethylbenz[a]anthra[3,4-b]oxirene. 7,12-Dimethylbenz[a]anthracene + Oxygen + NADPH + H+ <=> 1a,11b-Dihydro-4,9-dimethylbenz[a]anthra[3,4-b]oxirene + H2O + NADP+ (R09416, EC 1.14.14.1). Catalysed by cytochrome P450 family 1 subfamily B1: CYP1B1.
  1a,11b-Dihydro-4,9-dimethylbenz[a]anthra[3,4-b]oxirene => trans-3,4-Dihydro-3,4-dihydroxy-7,12-dimethylbenz[a]anthracene. 1a,11b-Dihydro-4,9-dimethylbenz[a]anthra[3,4-b]oxirene + H2O <=> trans-3,4-Dihydro-3,4-dihydroxy-7,12-dimethylbenz[a]anthracene (R09417, EC 3.3.2.9). Catalysed by microsomal epoxide hydrolase: EPHX1.
  trans-3,4-Dihydro-3,4-dihydroxy-7,12-dimethylbenz[a]anthracene => (1aalpha,2beta,3alpha,11calpha)-1a,2,3,11c-Tetrahydro-6,11-dimethylbenzo[6,7]phenanthro[3,4-b]oxirene-2,3-diol. trans-3,4-Dihydro-3,4-dihydroxy-7,12-dimethylbenz[a]anthracene + Oxygen + NADPH + H+ <=> (1aalpha,2beta,3alpha,11calpha)-1a,2,3,11c-Tetrahydro-6,11-dimethylbenzo[6,7]phenanthro[3,4-b]oxirene-2,3-diol + H2O + NADP+ (R09418, EC 1.14.14.1). Catalysed by cytochrome P450 family 1 subfamily A1: CYP1A1; cytochrome P450 family 1 subfamily B1: CYP1B1.
  4-(N-Nitrosomethylamino)-1-(3-pyridyl)-1-butanone => 4-(Methylnitrosamino)-1-(3-pyridyl)-1-butanol. 4-(N-Nitrosomethylamino)-1-(3-pyridyl)-1-butanone + NADPH + H+ <=> 4-(Methylnitrosamino)-1-(3-pyridyl)-1-butanol + NADP+ (R09420, EC 1.1.1.146, 1.1.1.184). Catalysed by carbonyl reductase 1: 138078874; carbonyl reductase 2: 138083993; carbonyl reductase 3: 138079994; corticosteroid 11-beta-dehydrogenase isozyme 1: HSD11B1L (138085594), HSD11B1 (138090621).
  Links 4-(Methylnitrosamino)-1-(3-pyridyl)-1-butanol and 4-(Methylnitrosamino)-1-(3-pyridyl)-1-butanol glucuronide. 4-(Methylnitrosamino)-1-(3-pyridyl)-1-butanol + UDP-glucuronate <=> 4-(Methylnitrosamino)-1-(3-pyridyl)-1-butanol glucuronide + UDP (R09426, EC 2.4.1.17). Catalysed by glucuronosyltransferase: 138073027, 138081780, 138082005.
  Links 4-(Methylnitrosamino)-1-(3-pyridyl)-1-butanol and NNAL-N-glucuronide. 4-(Methylnitrosamino)-1-(3-pyridyl)-1-butanol + UDP-glucuronate <=> NNAL-N-glucuronide + UDP (R09427, EC 2.4.1.17). Catalysed by glucuronosyltransferase: 138073027, 138081780, 138082005.
  4-(N-Nitrosomethylamino)-1-(3-pyridyl)-1-butanone => 4-[(Hydroxymethyl)nitrosoamino]-1-(3-pyridinyl)-1-butanone. 4-(N-Nitrosomethylamino)-1-(3-pyridyl)-1-butanone + Oxygen + NADPH + H+ <=> 4-[(Hydroxymethyl)nitrosoamino]-1-(3-pyridinyl)-1-butanone + H2O + NADP+ (R09421, EC 1.14.14.-). Catalysed by cytochrome P450 family 2 subfamily E1: CYP2E1.
  4-(N-Nitrosomethylamino)-1-(3-pyridyl)-1-butanone => 4-Hydroxy-4-(methylnitrosoamino)-1-(3-pyridinyl)-1-butanone. 4-(N-Nitrosomethylamino)-1-(3-pyridyl)-1-butanone + Oxygen + NADPH + H+ <=> 4-Hydroxy-4-(methylnitrosoamino)-1-(3-pyridinyl)-1-butanone + H2O + NADP+ (R09423, EC 1.14.14.1). Catalysed by cytochrome P450 family 1 subfamily A1: CYP1A1.
  7,12-Dimethylbenz[a]anthracene => 7-Hydroxymethyl-12-methylbenz[a]anthracene. 7,12-Dimethylbenz[a]anthracene + Oxygen + NADPH + H+ <=> 7-Hydroxymethyl-12-methylbenz[a]anthracene + H2O + NADP+ (R09441, EC 1.14.14.-). Catalysed by cytochrome P450 family 2 subfamily B6: 138096812.
  7,12-Dimethylbenz[a]anthracene => 7,12-Dimethylbenz[a]anthracene 5,6-oxide. 7,12-Dimethylbenz[a]anthracene + Oxygen + NADPH + H+ <=> 7,12-Dimethylbenz[a]anthracene 5,6-oxide + H2O + NADP+ (R09442, EC 1.14.14.1). Catalysed by cytochrome P450 family 1 subfamily A1: CYP1A1; cytochrome P450 family 1 subfamily B1: CYP1B1.
  7,12-Dimethylbenz[a]anthracene 5,6-oxide => trans-5,6-Dihydro-5,6-dihydroxy-7,12-dimethylbenz[a]anthracene. 7,12-Dimethylbenz[a]anthracene 5,6-oxide + H2O <=> trans-5,6-Dihydro-5,6-dihydroxy-7,12-dimethylbenz[a]anthracene (R09443, EC 3.3.2.9). Catalysed by microsomal epoxide hydrolase: EPHX1.
